# Nucleotide metabolism > purines > catabolism > NSH1-NSH2 nucleoside hydrolase heterodimer > component NSH2

Organism: Malus domestica
Source: MapMan bin assignment (PLAZA 5.0)

Genes assigned to this bin (2):
- MD15G1142900
- MD00G1087000

Identifier: 6.1.5.3.2
Parent bin: Nucleotide metabolism > purines > catabolism > NSH1-NSH2 nucleoside hydrolase heterodimer
